# Proteus mirabilis XH1653

Carbohydrate-active enzymes of this genome, by CAZy family (locus or protein name [GenBank protein]).
Taxonomy ID: 584
Lineage: cellular organisms; Bacteria; Pseudomonadati; Pseudomonadota; Gammaproteobacteria; Enterobacterales; Morganellaceae; Proteus
Glycoside Hydrolases (GH) in 21 proteins; GlycosylTransferases (GT) in 36 proteins; Polysaccharide Lyases (PL) in 2 proteins; Carbohydrate Esterases (CE) in 3 proteins; Auxiliary Activitys (AA) in 1 proteins; Carbohydrate-Binding Modules (CBM) in 3 proteins

GH3
  I1A52_18890 (NagZ) [QWV40678.1]
GH4
  I1A52_07930 [QWV42186.1]
GH8
  I1A52_07235 [QWV42057.1]
GH23
  I1A52_02505 (MltC) [QWV41191.1]
  I1A52_18245 [QWV40554.1]
  I1A52_04035 (SltY) [QWV41481.1]
  I1A52_13810 (MltF) [QWV39725.1]
GH23+CBM50+CBM50
  I1A52_02975 (MltD) [QWV41276.1]
GH24
  I1A52_01555 [QWV41028.1]
  I1A52_18695 [QWV40641.1]
GH32
  I1A52_11905 [QWV39369.1]
GH33
  I1A52_08000 [QWV42200.1]
GH65
  I1A52_02655 [QWV41217.1]
GH73
  I1A52_15050 (FlgJ) [QWV39947.1]
  I1A52_09375 [QWV42460.1]
GH102
  I1A52_11335 (MltA) [QWV39265.1]
GH103
  I1A52_17735 [QWV40459.1]
GH105
  I1A52_12555 [QWV39490.1]
GH154
  I1A52_12490 [QWV39477.1]
GHnc
  I1A52_10730 [QWV39151.1]
  I1A52_18930 (MltG) [QWV40686.1]
GT2
  I1A52_09675 [QWV38999.1]
  I1A52_07265 (BcsA) [QWV42063.1]
  I1A52_06870 [QWV41988.1]
  I1A52_06520 [QWV41922.1]
  I1A52_06755 [QWV41966.1]
  I1A52_18160 (ArnC) [QWV40540.1]
  I1A52_06730 [QWV41961.1]
  I1A52_12700 (BcsA) [QWV39518.1]
GT4
  I1A52_06895 [QWV41993.1]
  I1A52_06850 [QWV41984.1]
  I1A52_06840 [QWV41983.1]
  I1A52_06670 [QWV41951.1]
  I1A52_06905 [QWV41995.1]
  I1A52_06675 [QWV41952.1]
  I1A52_06890 [QWV41992.1]
  I1A52_06855 [QWV41985.1]
GT9
  I1A52_06860 (RfaQ) [QWV41986.1]
  I1A52_06830 [QWV41981.1]
  I1A52_06820 (RfaF) [QWV41979.1]
  I1A52_06825 (RfaC) [QWV41980.1]
GT19
  I1A52_11500 (LpxB) [QWV39296.1]
GT26
  I1A52_05945 (RffM) [QWV41826.1]
GT28
  I1A52_12835 (MurG) [QWV39545.1]
GT30
  I1A52_06865 (WaaA) [QWV41987.1]
GT51
  I1A52_13940 (PbpC) [QWV39751.1]
  I1A52_03040 (MrcB) [QWV41289.1]
  I1A52_04205 (MtgA) [QWV41514.1]
  I1A52_07625 (MrcA) [QWV42129.1]
GT56
  I1A52_05955 [QWV41828.1]
GT83
  I1A52_18145 (ArnT) [QWV40537.1]
  I1A52_02720 (ArnT) [QWV41230.1]
GT119
  I1A52_01940 (MrdB) [QWV41093.1]
  I1A52_12830 (FtsW) [QWV39544.1]
GT120
  I1A52_05950 (WzyE) [QWV41827.1]
GT121
  I1A52_06885 (RfaL) [QWV41991.1]
GTnc
  I1A52_06900 [QWV41994.1]
PL8
  I1A52_12565 [QWV39492.1]
  I1A52_12560 [QWV39491.1]
CE9
  I1A52_01765 (NagA) [QWV41066.1]
  I1A52_12540 (NagA) [QWV39487.1]
CE11
  I1A52_12865 (LpxC) [QWV42572.1]
AA10
  I1A52_09400 [QWV42465.1]
CBM50
  I1A52_11700 (NlpD) [QWV39330.1]
  I1A52_17820 (MepM) [QWV40475.1]